Pathway: beta-Lactam resistance - Macrococcus equi
KEGG pathway maeq01501
Organism: Macrococcus equi (Prokaryotes > Bacteria > Bacilli > Macrococcus)
Derived from the reference map by orthology, which does not show that the pathway is active here.
Only part of this genome's gene assignments is listed here.
Class: Human Diseases > Drug resistance: antimicrobial

Interactions and regulation (reference wiring, genes placed by orthology)
  beta-Lactam antibiotics inhibits ACMGE4_02600 [pbp1b] and ACMGE4_10655 [abcA].
  beta-Lactam antibiotics indirectly activates opp3b group (opp3b, opp3C, ACMGE4_07035 [oppA], ACMGE4_07045 [oppD], ACMGE4_07040 [oppF]).

Genes
  ACMGE4_02600: transglycosylase domain-containing protein [K03693]
  ACMGE4_07040: oligopeptide transport system ATP-binding protein [K10823]
  ACMGE4_07035: oligopeptide transport system substrate-binding protein [K15580]
  opp3b (ACMGE4_07055): oligopeptide ABC transporter permease [K15581]
  opp3C (ACMGE4_07050): oligopeptide ABC transporter permease [K15582]
  ACMGE4_07045: oligopeptide transport system ATP-binding protein [K15583]
  ACMGE4_10655: ATP-binding cassette, subfamily B, bacterial AbcA/BmrA [K18104; EC 7.6.2.2]
